CDP-diacylglycerol biosynthesis in Pseudomonas paraeruginosa

Class: Phospholipid metabolism. Proteins placed by automatic annotation (unreviewed entries).

Sub-pathway: CDP-diacylglycerol from sn-glycerol 3-phosphate
Step 1 of 3: glycerol-3-phosphate 1-O-acyltransferase (EC 2.3.1.15). Genes: plsB (CSB93_2618, A0A2R3IQS3)
  sn-glycerol 3-phosphate + an acyl-CoA = a 1-acyl-sn-glycero-3-phosphate + CoA [RHEA:15325]
Step 3 of 3: phosphatidate cytidylyltransferase (EC 2.7.7.41). Genes: CSB93_2640 (A0A2R3J2W9)
  a 1,2-diacyl-sn-glycero-3-phosphate + CTP + H(+) = a CDP-1,2-diacyl-sn-glycerol + diphosphate [RHEA:16229]
